Protoporphyrin-IX biosynthesis in Niveispirillum lacus

Class: Porphyrin-containing compound metabolism. Proteins placed by automatic annotation (unreviewed entries).

Sub-pathway: 5-aminolevulinate from glycine
Step 1 of 1: 5-aminolevulinate synthase (EC 2.3.1.37). Genes: hemA (CHU95_19190, A0A255YW35), hemA (CHU95_11250, A0A255YZD6)
  succinyl-CoA + glycine + H(+) = 5-aminolevulinate + CO2 + CoA [RHEA:12921]

Sub-pathway: coproporphyrinogen-III from 5-aminolevulinate
Step 1 of 4: porphobilinogen synthase (EC 4.2.1.24). Genes: CHU95_19175 (A0A255YUH7)
  2 5-aminolevulinate = porphobilinogen + 2 H2O + H(+) [RHEA:24064]
Step 2 of 4: hydroxymethylbilane synthase (EC 2.5.1.61). Genes: hemC (CHU95_16870, A0A255YT99)
  4 porphobilinogen + H2O = hydroxymethylbilane + 4 NH4(+) [RHEA:13185]
Step 3 of 4: uroporphyrinogen-III synthase (EC 4.2.1.75). Genes: CHU95_16865 (A0A255YUY4)
  hydroxymethylbilane = uroporphyrinogen III + H2O [RHEA:18965]
Step 4 of 4: uroporphyrinogen decarboxylase (EC 4.1.1.37). Genes: hemE (CHU95_08130, A0A255Z159)
  uroporphyrinogen III + 4 H(+) = coproporphyrinogen III + 4 CO2 [RHEA:19865]

Sub-pathway: protoporphyrinogen-IX from coproporphyrinogen-III (AdoMet route)
Step 1 of 1: coproporphyrinogen dehydrogenase (EC 1.3.98.3). Genes: hemN (CHU95_14650, A0A255YY44)
  coproporphyrinogen III + 2 S-adenosyl-L-methionine = protoporphyrinogen IX + 2 5'-deoxyadenosine + 2 L-methionine + 2 CO2 [RHEA:15425]

Sub-pathway: protoporphyrinogen-IX from coproporphyrinogen-III (O2 route)
Step 1 of 1: coproporphyrinogen oxidase (EC 1.3.3.3). Genes: hemF (CHU95_04465, A0A255Z4N5)
  coproporphyrinogen III + O2 + 2 H(+) = protoporphyrinogen IX + 2 CO2 + 2 H2O [RHEA:18257]

Sub-pathway: protoporphyrin-IX from protoporphyrinogen-IX
Step 1 of 1. Genes: CHU95_08615 (A0A255Z2X5)
  protoporphyrinogen IX + 3 A = protoporphyrin IX + 3 AH2 [RHEA:62000]
